A KEGG organism pathway
Organism: Pelodiscus sinensis (Chinese soft-shelled turtle) (Eukaryotes > Animals > Reptiles > Testudines)
Derived from the reference map by orthology, which does not show that the pathway is active here.

[Interactions and regulation (reference wiring, genes placed by orthology)]
IL6 activates IL6ST.
102450184 [IFNA]/102451131 [IFNA]/102462379 [IFNA] activates the complex of IFNAR2 + IFNAR1.
102449532 [TNF] activates TNFRSF1A and TNFRSF1B.
112546360 [CCL1] activates ACKR4.
106731635 [CXCL5_6] activates 102452532 [CXCR2].
102453911 [IL8] group (102453911 [IL8], 102454150 [IL8], 102454632 [IL8], 102454894 [IL8]) activates 102452532 [CXCR2].
IL7 activates the complex of IL7R + IL2RG.
IL11 activates IL6ST.
IL12A/IL12B activates the complex of IL12RB2 + IL12RB1.
102450014 [IFNK] activates the complex of IFNAR2 + IFNAR1.
102450893 [IFNE] activates the complex of IFNAR2 + IFNAR1.
IFNG activates the complex of IFNGR2 + IFNGR1.
LTA activates TNFRSF1A and TNFRSF1B.
FASLG activates FAS.
TGFB2 is linked to the complex of TGFBR1 + TGFBR2/102457599 [TGFBR2] (relation type not given).
TGFB3 is linked to the complex of TGFBR1 + TGFBR2/102457599 [TGFBR2] and the complex of ACVRL1 + TGFBR2/102457599 [TGFBR2] (relation type not given).
BMP2 activates the complex of BMPR1A + ACVR2A, the complex of BMPR1A + ACVR2B, the complex of BMPR1A + BMPR2, the complex of ACVR2A + BMPR1B, the complex of BMPR1B + ACVR2B and the complex of BMPR2 + BMPR1B.
BMP4 activates the complex of BMPR1A + ACVR2A, the complex of BMPR1A + ACVR2B, the complex of BMPR1A + BMPR2, the complex of ACVR2A + BMPR1B, the complex of BMPR1B + ACVR2B and the complex of BMPR2 + BMPR1B.
GDF5 activates the complex of BMPR1A + ACVR2A, the complex of BMPR1A + ACVR2B, the complex of BMPR1A + BMPR2, the complex of ACVR2A + BMPR1B, the complex of BMPR1B + ACVR2B and the complex of BMPR2 + BMPR1B.
CCL22 activates CCR4.
102463713 [CCL5] activates CCR4.
102444332 [CXCL10] activates CXCR3/106731970 [CXCR3].
IL15 activates the complex of IL2RG + IL2RB.
EBI3 activates IL6ST.
IL1B activates the complex of IL1RAP + 102463929 [IL1R1] and IL1R2.
TNFSF10 activates TNFRSF10B/102462633 [TNFRSF10A_B].
GDF2 is linked to the complex of ACVRL1 + ACVR2A and the complex of ACVRL1 + BMPR2 (relation type not given).
BMP10 is linked to the complex of ACVRL1 + ACVR2A and the complex of ACVRL1 + BMPR2 (relation type not given).
GDF7 activates the complex of BMPR1A + ACVR2A, the complex of BMPR1A + ACVR2B, the complex of BMPR1A + BMPR2, the complex of ACVR2A + BMPR1B, the complex of BMPR1B + ACVR2B and the complex of BMPR2 + BMPR1B.
102461350 [CXCL13] activates CXCR3/106731970 [CXCR3] and CXCR5.
CXCL12 activates CXCR4 and ACKR3.
CLCF1 activates the complex of CNTFR + LIFR + IL6ST.
CNTF activates the complex of CNTFR + LIFR + IL6ST.
CTF1/102462786 [CTF2] activates the complex of LIFR + IL6ST.
LIF activates the complex of LIFR + IL6ST.
IL18 activates the complex of IL18RAP + IL18R1.
EDA activates EDAR.
EDA activates EDA2R.
NGF activates NGFR/102462804 [NGFR].
GDF10 is linked to the complex of ACVR1B + ACVR2A (relation type not given).
GDF11 is linked to the complex of TGFBR1 + ACVR2A, the complex of TGFBR1 + ACVR2B, the complex of ACVR1B + ACVR2A and the complex of ACVR1B + ACVR2B (relation type not given).
TNFSF11 activates TNFRSF11B and TNFRSF11A.
102454093 [TNFSF12] activates TNFRSF12A.
TNFSF8 activates TNFRSF8.
INHBA is linked to the complex of ACVR1B + ACVR2A and the complex of ACVR1B + ACVR2B (relation type not given).
INHBB is linked to the complex of ACVR1B + ACVR2A, the complex of ACVR1B + ACVR2B, the complex of ACVR1C + ACVR2A and the complex of ACVR1C + ACVR2B (relation type not given).
GDF1 is linked to the complex of ACVR1B + ACVR2A, the complex of ACVR1B + ACVR2B, the complex of ACVR1C + ACVR2A and the complex of ACVR1C + ACVR2B (relation type not given).
102462468 [NODAL] is linked to the complex of ACVR1B + ACVR2A, the complex of ACVR1B + ACVR2B, the complex of ACVR1C + ACVR2A and the complex of ACVR1C + ACVR2B (relation type not given).
MSTN activates the complex of TGFBR1 + ACVR2B and the complex of ACVR1B + ACVR2B.
BMP5 activates the complex of ACVR2A + ACVR1, the complex of ACVR1 + ACVR2B, the complex of BMPR2 + ACVR1, the complex of BMPR1A + ACVR2A, the complex of BMPR1A + ACVR2B, the complex of BMPR1A + BMPR2, the complex of BMPR1B + ACVR2A, the complex of BMPR1B + ACVR2B and the complex of BMPR2 + BMPR1B.
BMP6 activates the complex of ACVR2A + ACVR1, the complex of ACVR1 + ACVR2B, the complex of BMPR2 + ACVR1, the complex of BMPR1A + ACVR2A, the complex of BMPR1A + ACVR2B, the complex of BMPR1A + BMPR2, the complex of BMPR1B + ACVR2A, the complex of BMPR1B + ACVR2B and the complex of BMPR2 + BMPR1B.
BMP7 activates the complex of ACVR2A + ACVR1, the complex of ACVR1 + ACVR2B, the complex of BMPR2 + ACVR1, the complex of BMPR1A + ACVR2A, the complex of BMPR1A + ACVR2B, the complex of BMPR1A + BMPR2, the complex of BMPR1B + ACVR2A, the complex of BMPR1B + ACVR2B and the complex of BMPR2 + BMPR1B.
102461383 [BMP8] activates the complex of ACVR2A + ACVR1, the complex of ACVR1 + ACVR2B, the complex of BMPR2 + ACVR1, the complex of BMPR1A + ACVR2A, the complex of BMPR1A + ACVR2B, the complex of BMPR1A + BMPR2, the complex of BMPR1B + ACVR2A, the complex of BMPR1B + ACVR2B and the complex of BMPR2 + BMPR1B.
102457828 [XCL] activates XCR1.
IL10/102453958 [IL10] activates the complex of IL10RB + IL10RA.
102463706 [IL17F]/102463955 [IL17F] activates IL17RA.
TNFSF18 activates TNFRSF18.
GDF9 is linked to the complex of ACVR1B + BMPR2 (relation type not given).
CCL20 activates CCR6.
CX3CL1 activates CX3CR1.
GH1 activates GHR.
IL22 activates the complex of IL10RB + IL22RA1.
IL26 activates the complex of IL20RA + IL10RB.
IL16 activates CD4.
CSF3 activates CSF3R.
IL34 activates CSF1R.
CSF1 activates CSF1R.

[Genes]
NGF (102451252): beta-nerve growth factor [K02582]
NGFR (102455379): tumor necrosis factor receptor superfamily member 16 isoform X1 [K02583]
102462804: tumor necrosis factor receptor superfamily member 16-like [K02583]
102449532: tumor necrosis factor superfamily, member 2 [K03156]
TNFRSF1A (102445357): tumor necrosis factor receptor superfamily member 1A [K03158]
CD40LG (102447555): tumor necrosis factor ligand superfamily member 5 [K03161]
CCR4 (102445494): C-C chemokine receptor type 4 [K04179]
CCR6 (102455403): C-C chemokine receptor type 6 [K04181]
CCR7 (102450683): C-C chemokine receptor type 7 [K04182]
CCR10 (102459240): C-C chemokine receptor type 10 [K04185]
ACKR4 (102458075): atypical chemokine receptor 4 [K04186]
CXCR3 (102456891): C-X-C chemokine receptor type 3 [K04188]
106731970: C-X-C chemokine receptor type 3 [K04188]
CXCR4 (102450615): C-X-C chemokine receptor type 4 [K04189]
CXCR5 (102444130): C-X-C chemokine receptor type 5 [K04190]
CXCR6 (102454574): C-X-C chemokine receptor type 6 [K04191]
CX3CR1 (102445728): CX3C chemokine receptor 1 [K04192]
XCR1 (102459892): XC chemokine receptor 1 [K04193]
ACKR3 (102459085): C-X-C chemokine receptor type 7 (atypical chemokine receptor 3) [K04304]
102463929: interleukin 1 receptor type I [K04386]
IL1R2 (102447027): interleukin 1 receptor type II [K04387]
TGFBR2 (102444710): TGF-beta receptor type-2 isoform X1 [K04388; EC 2.7.11.30]
102457599: TGF-beta receptor type-2-like isoform X1 [K04388; EC 2.7.11.30]
FASLG (102460695): LOW QUALITY PROTEIN: tumor necrosis factor ligand superfamily member 6 [K04389]
FAS (102463316): tumor necrosis factor receptor superfamily member 6 [K04390]
IL1B (102448244): interleukin-1 beta [K04519]
BMP4 (102459846): bone morphogenetic protein 4 [K04662]
BMP5 (102444778): bone morphogenetic protein 5 [K04663]
GDF5 (102445109): growth differentiation factor 5 [K04664]
102462468: nodal [K04666]
INHBA (102458046): inhibin beta A chain [K04667]
ACVR2A (102454507): activin receptor type-2A isoform X1 [K04670; EC 2.7.11.30]
BMPR2 (102456232): bone morphogenetic protein receptor type-2 isoform X1 [K04671; EC 2.7.11.30]
BMPR1A (102453202): LOW QUALITY PROTEIN: bone morphogenetic protein receptor type-1A [K04673; EC 2.7.11.30]
TGFBR1 (142818178): TGF-beta receptor type-1 isoform X1 [K04674; EC 2.7.11.30]
ACVR1 (102455326): activin receptor type-1 [K04675; EC 2.7.11.30]
IFNG (102444608): interferon gamma precursor [K04687]
TNFSF10 (102460636): tumor necrosis factor ligand superfamily member 10 isoform X1 [K04721]
TNFRSF10B (102458875): tumor necrosis factor receptor superfamily member 10B [K04722]
102462633: tumor necrosis factor receptor superfamily member 6-like [K04722]
IL1RAP (102445541): interleukin-1 receptor accessory protein isoform X1 [K04723]
CSF2RB (102445765): cytokine receptor common subunit beta [K04738]
106732727: cytokine receptor common subunit beta [K04738]
102452532: C-X-C chemokine receptor type 2 [K05050]
OSMR (102462890): oncostatin M receptor [K05057]
LIFR (102462496): leukemia inhibitory factor receptor [K05058]
CNTFR (102453985): ciliary neurotrophic factor receptor [K05059]
IL6ST (102460174): interleukin 6 signal transducer [K05060]
CSF3R (102460143): granulocyte colony-stimulating factor receptor [K05061]
LEPR (102453831): leptin receptor [K05062]
IL12RB1 (102461655): interleukin 12 receptor beta-1 [K05063]
IL12RB2 (102452148): interleukin 12 receptor beta-2 [K05064]
IL23R (102457371): interleukin 23 receptor [K05065]
106732867: granulocyte-macrophage colony-stimulating factor receptor subunit alpha-like isoform X1 [K05066]
IL5RA (102454412): interleukin 5 receptor alpha [K05067]
IL2RA (102451419): interleukin 2 receptor alpha [K05068]
IL2RB (102449512): interleukin 2 receptor beta [K05069]
IL2RG (102443813): interleukin 2 receptor gamma [K05070]
IL4R (102459395): interleukin 4 receptor [K05071]
IL7R (102449770): interleukin 7 receptor [K05072]
102463080: interleukin 9 receptor [K05073]
IL21R (102460432): interleukin 21 receptor [K05075]
IL13RA1 (102455019): interleukin 13 receptor alpha-1 [K05076]
CRLF2 (102457325): thymic stromal-derived lymphopoietin receptor [K05078]
GHR (102446030): growth hormone receptor [K05080]
CSF1R (102460494): macrophage colony-stimulating factor 1 receptor [K05090; EC 2.7.10.1]
IFNAR1 (102462024): interferon alpha/beta receptor 1 [K05130]
IFNAR2 (102462520): interferon alpha/beta receptor 2 [K05131]
IFNGR1 (102448524): interferon gamma receptor 1 [K05132]
IFNGR2 (102452317): interferon gamma receptor 2 [K05133]
IL10RA (102456819): interleukin 10 receptor alpha [K05134]
IL10RB (102462276): interleukin 10 receptor beta [K05135]
IL20RA (102448764): interleukin 20 receptor alpha [K05136]
IL20RB (102454548): interleukin 20 receptor beta [K05137]
IL22RA1 (112546989): interleukin 22 receptor alpha 1 [K05138]
IFNLR1 (102463413): interferon lambda receptor 1 [K05140]
TNFRSF1B (102450568): tumor necrosis factor receptor superfamily member 1B [K05141]
TNFRSF4 (106732293): tumor necrosis factor receptor superfamily member 4 [K05142]
TNFRSF8 (102450792): tumor necrosis factor receptor superfamily member 8 [K05145]
TNFRSF11A (102446357): tumor necrosis factor receptor superfamily member 11A [K05147]
TNFRSF11B (102443687): tumor necrosis factor receptor superfamily member 11B [K05148]
TNFRSF12A (102457203): tumor necrosis factor receptor superfamily member 12A [K05149]
TNFRSF13B (102454896): tumor necrosis factor receptor superfamily member 13B [K05150]
TNFRSF13C (102446587): tumor necrosis factor receptor superfamily member 13C [K05151]
TNFRSF17 (102447949): tumor necrosis factor receptor superfamily member 17 [K05153]
TNFRSF18 (102445506): tumor necrosis factor receptor superfamily member 18 [K05154]
RELT (102447694): tumor necrosis factor receptor superfamily member 19-like [K05156]
TNFRSF21 (102462259): tumor necrosis factor receptor superfamily member 21 [K05157]
EDAR (102449574): tumor necrosis factor receptor superfamily member EDAR [K05162]
EDA2R (102460687): tumor necrosis factor receptor superfamily member 27 [K05163]
IL17RA (102463697): interleukin 17 receptor A [K05164]
IL17RB (102447943): interleukin 17 receptor B [K05165]
IL33R (102446371): interleukin 1 receptor-like 1 [K05171]
IL18R1 (102446608): interleukin 18 receptor 1 [K05173]
IL18RAP (102448266): interleukin 18 receptor accessory protein [K05174]
IL6 (102450313): interleukin-6 [K05405]
IL12A (102457029): interleukin-12 subunit alpha [K05406]
102450184: interferon beta-like [K05414]
102451131: interferon kappa-like [K05414]
102462379: interferon beta-like [K05414]
IL11 (142823847): interleukin 11 [K05417]
LIF (102446177): leukemia inhibitory factor [K05419]
CNTF (102450554): ciliary neurotrophic factor [K05420]
CLCF1 (102462959): cardiotrophin-like cytokine factor 1 [K05421]
CTF1 (106732763): cardiotrophin 1 [K05422]
CSF3 (102459061): granulocyte colony-stimulating factor [K05423]
IL12B (102449025): interleukin-12 subunit beta [K05425]
IL7 (102452006): interleukin 7 [K05431]
IL15 (102454299): interleukin 15 [K05433]
GH1 (102460820): growth hormone [K05438]
PRL (102450009): prolactin [K05439]
102450014: interferon kappa [K05441]
102450893: interferon epsilon [K05442]
IL10 (102453719): interleukin-10-like [K05443]
102453958: interleukin-10-like [K05443]
IL22 (102448083): interleukin 22 [K05445]
IL26 (102448329): interleukin 26 [K05446]
CSF1 (102451139): macrophage colony-stimulating factor 1 isoform X1 [K05453]
LTA (106732346): lymphotoxin alpha (TNF superfamily, member 1) [K05468]
TNFSF8 (102458100): tumor necrosis factor ligand superfamily member 8 [K05471]
TNFSF11 (102444457): tumor necrosis factor ligand superfamily member 11 [K05473]
102454093: uncharacterized protein LOC102454093 [K05474]
TNFSF14 (102456636): tumor necrosis factor ligand superfamily member 14 [K05477]
TNFSF15 (102455369): tumor necrosis factor ligand superfamily member 15 [K05478]
TNFSF18 (102460936): tumor necrosis factor ligand superfamily member 18 [K05479]
EDA (102449804): ectodysplasin-A [K05480]
IL18 (102463679): interleukin-18 [K05482]
IL17D (102457933): interleukin-17D [K05492]
102463706: interleukin-17F [K05494]
102463955: interleukin-17F-like [K05494]
GDF1 (102449787): growth differentiation factor 1 [K05495]
MSTN (102448934): growth differentiation factor 8 [K05497]
GDF2 (102460669): growth differentiation factor 2 [K05503]
106731635: C-X-C motif chemokine 5/6 [K05506]
102457828: C motif chemokine [K05507]
CX3CL1 (102458236): C-X3-C motif chemokine 1 [K05508]
112546360: C-C motif chemokine 1 [K05514]
CD4 (102461725): T-cell surface glycoprotein CD4 [K06454]
THPO (102453725): thrombopoietin [K06854]
102453911: interleukin-8-like [K10030]
102454150: interleukin-8 isoform X1 [K10030]
102454632: interleukin-8-like [K10030]
102454894: interleukin-8-like [K10030]
CXCL12 (102444738): C-X-C motif chemokine 12 [K10031]
102461350: C-X-C motif chemokine 13 [K10032]
CXCL14 (102461046): C-X-C motif chemokine 14 [K10033]
102463713: C-C motif chemokine 5 [K12499]
102444332: C-X-C motif chemokine 10 [K12671]
102463959: C-C motif chemokine 3-like [K12964]
TGFB2 (102452874): transforming growth factor beta-2 proprotein [K13376]
TGFB3 (102456369): transforming growth factor beta-3 proprotein [K13377]
ACVR1B (102454243): activin receptor type-1B [K13567; EC 2.7.11.30]
ACVR1C (102455070): activin receptor type-1C isoform X2 [K13568; EC 2.7.11.30]
BMPR1B (102449724): bone morphogenetic protein receptor type-1B [K13578; EC 2.7.11.30]
ACVRL1 (102447606): serine/threonine-protein kinase receptor R3 [K13594; EC 2.7.11.30]
ACVR2B (102452383): activin receptor type-2B isoform X2 [K13596; EC 2.7.11.30]
CCL20 (102444984): C-C motif chemokine 20-like [K14625]
BMP6 (102459054): bone morphogenetic protein 6 [K16620]
BMP7 (102463745): bone morphogenetic protein 7 [K16621]
102461383: bone morphogenetic protein 8 [K16622]
GDF7 (102463582): growth differentiation factor 7 [K20013]
CCL22 (112546357): C-C motif chemokine 22 [K21095]
BMP2 (102455280): bone morphogenetic protein 2 [K21283]
IL16 (102451488): interleukin 16 [K22628]
IL31RA (102459059): interleukin 31 receptor subunit alpha [K22630]
IL34 (102447970): interleukin 34 [K22633]
BMP10 (102464021): bone morphogenetic protein 10 [K22670]
GDF9 (102458778): growth differentiation factor 9 [K22673]
GDF10 (102446436): growth differentiation factor 10 [K22674]
GDF11 (102453178): growth differentiation factor 11 [K22679]
INHBB (102453379): inhibin beta B chain [K22687]
102462786: cardiotrophin 2 [K24382]
EBI3 (102458088): interleukin 27 subunit beta [K24476]
RELL1 (102443425): RELT-like protein [K26541]

Name of this pathway: Cytokine-cytokine receptor interaction - Pelodiscus sinensis (Chinese soft-shelled turtle)
KEGG pathway pss04060
Class: Environmental Information Processing > Signaling molecules and interaction
